glycogen biosynthesis II (from UDP-D-Glucose) in Laminaria digitata
Subsystem of phaeogem Laminaria digitata MALE, a genome-scale metabolic model of Laminaria digitata. It holds 4 reactions and 16 genes.

1. glycogenin glucosyltransferase
   a + UDP-α-D-glucose → an α-D-glucosyl-[glycogenin] + UDP + H+  (cytosol)
   Genes: (L_digitata_M_contig27897_1_1) or (L_digitata_M_contig31188_1_1) or (L_digitata_M_contig7260_2_2 and L_digitata_M_contig30285_1_1) or (L_digitata_M_contig38894_1_1) or (L_digitata_M_contig22912_4_1) or (L_digitata_M_contig136124_1_1) or (L_digitata_M_contig7260_2_2) or (L_digitata_M_contig136124_1_1 and L_digitata_M_contig27897_1_1) or (L_digitata_M_contig27897_1_1 and L_digitata_M_contig136124_1_1 and L_digitata_M_contig22912_4_1) or (L_digitata_M_contig21493_1_1)

2. glycogenin glucosyltransferase
   UDP-α-D-glucose + an α-D-glucosyl-[glycogenin] → (1,4-α-D-glucosyl)n-glucosyl glucogenin + UDP + H+  (cytosol)
   Genes: (L_digitata_M_contig136124_1_1 and L_digitata_M_contig27897_1_1) or (L_digitata_M_contig31188_1_1) or (L_digitata_M_contig7260_2_2) or (L_digitata_M_contig38894_1_1) or (L_digitata_M_contig22912_4_1) or (L_digitata_M_contig27897_1_1 and L_digitata_M_contig136124_1_1 and L_digitata_M_contig22912_4_1) or (L_digitata_M_contig27897_1_1) or (L_digitata_M_contig7260_2_2 and L_digitata_M_contig30285_1_1) or (L_digitata_M_contig136124_1_1) or (L_digitata_M_contig21493_1_1)

3. glycogen (starch) synthase
   UDP-α-D-glucose + a glucosylated glycogenin → UDP + a glucosylated glycogenin  (cytosol)
   Genes: (L_digitata_M_contig149492_1_1) or (L_digitata_M_contig145194_1_1) or (L_digitata_M_contig112345_1_1)

4. 1,4-alpha-glucan branching enzyme
   a glucosylated glycogenin → a glycogen  (cytosol)
   Genes: (L_digitata_M_contig134409_1_1) or (L_digitata_M_contig22560_1_1) or (L_digitata_M_contig75367_1_1 and L_digitata_M_contig52812_1_1 and L_digitata_M_contig22560_1_1) or (L_digitata_M_contig153139_1_1)

Genes: L_digitata_M_contig27897_1_1, L_digitata_M_contig31188_1_1, L_digitata_M_contig7260_2_2, L_digitata_M_contig30285_1_1, L_digitata_M_contig38894_1_1, L_digitata_M_contig22912_4_1, L_digitata_M_contig136124_1_1, L_digitata_M_contig21493_1_1, L_digitata_M_contig149492_1_1, L_digitata_M_contig145194_1_1, L_digitata_M_contig112345_1_1, L_digitata_M_contig134409_1_1, L_digitata_M_contig22560_1_1, L_digitata_M_contig75367_1_1, L_digitata_M_contig52812_1_1, L_digitata_M_contig153139_1_1